Organism: Cladophialophora immunda. Proteins placed by automatic annotation (unreviewed entries).

Sub-pathway: D-glucuronate from myo-inositol
Step 1 of 1: inositol oxygenase (EC 1.13.99.1). Genes: PV07_07296 (A0A0D2AR77)
  myo-inositol + O2 = D-glucuronate + H2O + H(+) [RHEA:23696]

Pathway: myo-inositol degradation into D-glucuronate (polyol metabolism) in Cladophialophora immunda.
